Teichoic acid biosynthesis - Sanguibacter sp. HDW7
KEGG pathway sanw00552
Organism: Sanguibacter sp. HDW7 (Prokaryotes > Bacteria > Actinomycetota > Sanguibacter)
Projected from a reference pathway through KEGG orthologs, so not all of it need apply to this organism.
Class: Metabolism > Glycan biosynthesis and metabolism

## Reactions
* di-trans,poly-cis-Undecaprenyl diphosphate => di-trans,poly-cis-Undecaprenyl phosphate. di-trans,poly-cis-Undecaprenyl diphosphate + H2O <=> di-trans,poly-cis-Undecaprenyl phosphate + Orthophosphate (R05627, EC 3.6.1.27). Catalysed by undecaprenyl-diphosphatase: G7063_07135.
* UDP-N-acetyl-D-glucosamine + di-trans,poly-cis-Undecaprenyl phosphate => N-Acetyl-alpha-D-glucosaminyl-diphospho-ditrans,octacis-undecaprenol. UDP-N-acetyl-D-glucosamine + di-trans,poly-cis-Undecaprenyl phosphate <=> N-Acetyl-alpha-D-glucosaminyl-diphospho-ditrans,octacis-undecaprenol + UMP (R12859, EC 2.7.8.33). Catalysed by UDP-GlcNAc:undecaprenyl-phosphate/decaprenyl-phosphate GlcNAc-1-phosphate transferase: G7063_10500.
